Calvin cycle in Azospirillum thermophilum

Class: Carbohydrate biosynthesis. Proteins placed by automatic annotation (unreviewed entries).

Member: fructose-bisphosphate aldolase (EC 4.1.2.13). Genes: DEW08_00535 (A0A2S2CK97)
  beta-D-fructose 1,6-bisphosphate = D-glyceraldehyde 3-phosphate + dihydroxyacetone phosphate [RHEA:14729]
